Organism: Citrus clementina
Source: MapMan bin assignment (PLAZA 5.0)

Genes assigned to this bin (2):
- LOC18033759 (protein DETOXIFICATION 46, chloroplastic)
- LOC18034886 (protein DETOXIFICATION 46, chloroplastic)

MapMan bin: Solute transport > carrier-mediated transport > MOP superfamily > MATE family > metabolite transporter (EDS5)
Identifier: 24.2.4.1.2
Parent bin: Solute transport > carrier-mediated transport > MOP superfamily > MATE family
